Pathway: Biosynthesis of various plant secondary metabolites - Proteus columbae
KEGG pathway pcol00999
Organism: Proteus columbae (Prokaryotes > Bacteria > Enterobacteria > Proteus)
Projected from a reference pathway through KEGG orthologs, so not all of it need apply to this organism.
Only part of this genome's gene assignments is listed here.
Class: Metabolism > Biosynthesis of other secondary metabolites

Reactions
* L-Methionine => S-Adenosyl-L-methionine. Orthophosphate + Diphosphate + S-Adenosyl-L-methionine <=> ATP + L-Methionine + H2O (R00177, EC 2.5.1.6). Catalysed by S-adenosylmethionine synthetase: metK (F1325_13850).
* 3-Dehydroshikimate => 3,5-Dehydroshikimate. 3-Dehydroshikimate + NADP+ <=> 3,5-Dehydroshikimate + NADPH + H+ (R12885, EC 1.1.1.25). Catalysed by shikimate dehydrogenase: aroE (F1325_00825).
